A KEGG organism pathway
Organism: Dolichospermum sp. UHCC 0315A (Prokaryotes > Bacteria > Cyanobacteriota > Dolichospermum)
Projected from a reference pathway through KEGG orthologs, so not all of it need apply to this organism.

[Reaction sequence 1]
1. alpha-D-Glucose => alpha-D-Glucose 6-phosphate. ATP + alpha-D-Glucose <=> ADP + alpha-D-Glucose 6-phosphate (R01786, EC 2.7.1.2). Catalysed by glucokinase: glk (BMF77_00652); glucokinase: glkA_1 (BMF77_00720), glkA_2 (BMF77_03017).
2. alpha-D-Glucose 6-phosphate <=> D-Fructose 6-phosphate (R13199, EC 5.3.1.9). Catalysed by glucose-6-phosphate isomerase: pgi (BMF77_02602).
3. D-Fructose 6-phosphate => D-Fructose 1,6-bisphosphate. ATP + D-Fructose 6-phosphate <=> ADP + D-Fructose 1,6-bisphosphate (R00756, EC 2.7.1.11). Catalysed by ATP-dependent phosphofructokinase / diphosphate-dependent phosphofructokinase: pfp (BMF77_00529).
4. D-Fructose 1,6-bisphosphate <=> Glycerone phosphate + D-Glyceraldehyde 3-phosphate (R01068, EC 4.1.2.13). Catalysed by fructose-bisphosphate aldolase, class II: fda (BMF77_03070).
5. Glycerone phosphate <=> D-Glyceraldehyde 3-phosphate. D-Glyceraldehyde 3-phosphate <=> Glycerone phosphate (R01015, EC 5.3.1.1). Catalysed by triosephosphate isomerase (TIM): tpiA (BMF77_03260).
6. D-Glyceraldehyde 3-phosphate <=> 3-Phospho-D-glyceroyl phosphate. D-Glyceraldehyde 3-phosphate + Orthophosphate + NAD+ <=> 3-Phospho-D-glyceroyl phosphate + NADH + H+ (R01061, EC 1.2.1.12, 1.2.1.59). Catalysed by glyceraldehyde 3-phosphate dehydrogenase (phosphorylating): gap1 (BMF77_03537); glyceraldehyde-3-phosphate dehydrogenase (NAD(P)+) (phosphorylating): gap2 (BMF77_04217). Alternatively: D-Glyceraldehyde 3-phosphate + Orthophosphate + NADP+ <=> 3-Phospho-D-glyceroyl phosphate + NADPH + H+ (R01063, EC 1.2.1.59). Catalysed by glyceraldehyde-3-phosphate dehydrogenase (NAD(P)+) (phosphorylating): gap2.
7. 3-Phospho-D-glyceroyl phosphate <=> 3-Phospho-D-glycerate. ATP + 3-Phospho-D-glycerate <=> ADP + 3-Phospho-D-glyceroyl phosphate (R01512, EC 2.7.2.3). Catalysed by phosphoglycerate kinase: pgk (BMF77_04086).
8. 3-Phospho-D-glycerate <=> 2-Phospho-D-glycerate. 2-Phospho-D-glycerate <=> 3-Phospho-D-glycerate (R01518, EC 5.4.2.12). Catalysed by 2,3-bisphosphoglycerate-independent phosphoglycerate mutase: gpmI (BMF77_02170).
9. 2-Phospho-D-glycerate <=> Phosphoenolpyruvate. 2-Phospho-D-glycerate <=> Phosphoenolpyruvate + H2O (R00658, EC 4.2.1.11). Catalysed by enolase 1/2/3: eno_1 (BMF77_00385).
10. Phosphoenolpyruvate => Pyruvate. ATP + Pyruvate <=> ADP + Phosphoenolpyruvate (R00200, EC 2.7.1.40). Catalysed by pyruvate kinase: ttuE (BMF77_00533), pyk_1 (BMF77_02453), pyk_2 (BMF77_03538).

[Reaction sequence 2]
1. Pyruvate + Thiamin diphosphate => 2-(alpha-Hydroxyethyl)thiamine diphosphate. Pyruvate + Thiamin diphosphate <=> 2-(alpha-Hydroxyethyl)thiamine diphosphate + CO2 (R00014, EC 1.2.4.1). Catalysed by pyruvate dehydrogenase E1 component subunit alpha: acoA (BMF77_00266); pyruvate dehydrogenase E1 component subunit beta: bfmBAB (BMF77_04149).
2. 2-(alpha-Hydroxyethyl)thiamine diphosphate + Enzyme N6-(lipoyl)lysine <=> [Dihydrolipoyllysine-residue acetyltransferase] S-acetyldihydrolipoyllysine + Thiamin diphosphate (R03270, EC 1.2.4.1). Catalysed by pyruvate dehydrogenase E1 component subunit alpha: acoA; pyruvate dehydrogenase E1 component subunit beta: bfmBAB.
3. [Dihydrolipoyllysine-residue acetyltransferase] S-acetyldihydrolipoyllysine <=> Acetyl-CoA + Enzyme N6-(dihydrolipoyl)lysine. Acetyl-CoA + Enzyme N6-(dihydrolipoyl)lysine <=> CoA + [Dihydrolipoyllysine-residue acetyltransferase] S-acetyldihydrolipoyllysine (R02569, EC 2.3.1.12). Catalysed by pyruvate dehydrogenase E2 component (dihydrolipoyllysine-residue acetyltransferase): pdhC (BMF77_02928).
Alternative to steps 1-3: Pyruvate => Acetyl-CoA. Pyruvate + CoA + NAD+ <=> Acetyl-CoA + CO2 + NADH + H+ (R00209, EC 1.2.1.104). Catalysed by pyruvate dehydrogenase E1 component subunit alpha: acoA; pyruvate dehydrogenase E1 component subunit beta: bfmBAB; dihydrolipoyl dehydrogenase: lpdA (BMF77_03180); pyruvate dehydrogenase E2 component (dihydrolipoyllysine-residue acetyltransferase): pdhC. Alternatively: 2 Reduced ferredoxin + Acetyl-CoA + CO2 + 2 H+ <=> 2 Oxidized ferredoxin + Pyruvate + CoA (R01196, EC 1.2.7.1). Catalysed by pyruvate-ferredoxin/flavodoxin oxidoreductase: nifJ_1 (BMF77_00527), nifJ_2 (BMF77_03979). Alternatively: Pyruvate + CoA + Oxidized flavodoxin <=> Acetyl-CoA + CO2 + Reduced flavodoxin (R10866, EC 1.2.8.1). Catalysed by pyruvate-ferredoxin/flavodoxin oxidoreductase: nifJ_1, nifJ_2.
4. Enzyme N6-(dihydrolipoyl)lysine <=> Enzyme N6-(lipoyl)lysine. Enzyme N6-(dihydrolipoyl)lysine + NAD+ <=> Enzyme N6-(lipoyl)lysine + NADH + H+ (R07618, EC 1.8.1.4). Catalysed by dihydrolipoyl dehydrogenase: lpdA.

[Further reactions]
D-Fructose 1,6-bisphosphate => D-Fructose 6-phosphate. D-Fructose 1,6-bisphosphate + H2O <=> D-Fructose 6-phosphate + Orthophosphate (R00762, EC 3.1.3.11). Catalysed by fructose-1,6-bisphosphatase I: fbp_1 (BMF77_01615); fructose-1,6-bisphosphatase II / sedoheptulose-1,7-bisphosphatase: BMF77_03545.
beta-D-Glucose => beta-D-Glucose 6-phosphate. ATP + beta-D-Glucose <=> ADP + beta-D-Glucose 6-phosphate (R01600, EC 2.7.1.2). Catalysed by glucokinase: glk; glucokinase: glkA_1, glkA_2.
alpha-D-Glucose 6-phosphate <=> beta-D-Glucose 6-phosphate (R02739, EC 5.3.1.9). Catalysed by glucose-6-phosphate isomerase: pgi.
alpha-D-Glucose 6-phosphate <=> beta-D-Fructose 6-phosphate (R02740, EC 5.3.1.9). Catalysed by glucose-6-phosphate isomerase: pgi.
D-Fructose 6-phosphate <=> D-Fructose 1,6-bisphosphate. Diphosphate + D-Fructose 6-phosphate <=> Orthophosphate + D-Fructose 1,6-bisphosphate (R00764, EC 2.7.1.90). Catalysed by ATP-dependent phosphofructokinase / diphosphate-dependent phosphofructokinase: pfp.
Pyruvate <=> Phosphoenolpyruvate. ATP + Pyruvate + H2O <=> AMP + Phosphoenolpyruvate + Orthophosphate (R00199, EC 2.7.9.2). Catalysed by pyruvate, water dikinase: ppsA_1 (BMF77_00542), ppsA_2 (BMF77_03597), cmdD (BMF77_04139).
Acetate => Acetyl-CoA. ATP + Acetate + CoA <=> AMP + Diphosphate + Acetyl-CoA (R00235, EC 6.2.1.1). Catalysed by acetyl-CoA synthetase: acsA (BMF77_00799).
Acetaldehyde <=> Acetate. Acetaldehyde + NAD+ + H2O <=> Acetate + NADH + H+ (R00710, EC 1.2.1.3). Catalysed by aldehyde dehydrogenase (NAD+): alkH (BMF77_02772).
Ethanol <=> Acetaldehyde. Ethanol + NAD+ <=> Acetaldehyde + NADH + H+ (R00754, EC 1.1.1.1). Catalysed by S-(hydroxymethyl)glutathione dehydrogenase / alcohol dehydrogenase: flhA (BMF77_01067).

Name of this pathway: Glycolysis / Gluconeogenesis - Dolichospermum sp. UHCC 0315A
KEGG pathway dou00010
Class: Metabolism > Carbohydrate metabolism

[Modules complete in this genome]
Glycolysis, core module involving three-carbon compounds (M00002)
Glycolysis (Embden-Meyerhof pathway), glucose => pyruvate (M00001)
Pyruvate oxidation, pyruvate => acetyl-CoA (M00307)
